Pathway: Bacterial secretion system - Kinneretia aquatilis
KEGG pathway paqa03070
Organism: Kinneretia aquatilis (Prokaryotes > Bacteria > Betaproteobacteria > Roseateles)
The steps and any description are KEGG's general ones. This genome's genes are matched to them by orthology.
Class: Environmental Information Processing > Membrane transport

Gram-negative bacteria secrete a wide range of proteins whose functions include biogenesis of organelles, such as pilli and flagella, nutrient acquisition, virulence, and efflux of drugs and other toxins. Six distinct secretion systems have been shown to mediate protein export through the inner and outer membranes of Gram-negative bacteria. These pathways are highly conserved throughout the Gram-negative bacterial species. In Gram-positive bacteria, secreted proteins are commonly translocated across the single membrane by the Sec pathway or the two-arginine (Tat) pathway.

Genes
K9V56_009650: TolC family outer membrane protein [K12340]
K9V56_014630: TolC family outer membrane protein [K12340]
K9V56_021145: HlyD family type I secretion periplasmic adaptor subunit [K11003]
K9V56_021150: type I secretion system permease/ATPase [K11004]
sctC (K9V56_001705): type III secretion system outer membrane ring subunit SctC [K03219]
sctJ (K9V56_001685): type III secretion inner membrane ring lipoprotein SctJ [K03222]
sctR (K9V56_001630): type III secretion system export apparatus subunit SctR [K03226]
sctS (K9V56_001625): type III secretion system export apparatus subunit SctS [K03227]
sctT (K9V56_001620): type III secretion system export apparatus subunit SctT [K03228]
sctU (K9V56_001720): type III secretion system export apparatus subunit SctU [K03229]
K9V56_001710: FHIPEP family type III secretion protein [K03230]
K9V56_001670: FliI/YscN family ATPase [K03224; EC 7.4.2.8]
gspD (K9V56_004915): type II secretion system secretin GspD [K02453]
K9V56_022070: secretin N-terminal domain-containing protein [K02453]
K9V56_004960: hypothetical protein [K02452]
gspF (K9V56_004905): type II secretion system inner membrane protein GspF [K02455]
K9V56_022095: type II secretion system F family protein [K02455]
gspG (K9V56_004955): type II secretion system major pseudopilin GspG [K02456]
K9V56_022060: prepilin-type N-terminal cleavage/methylation domain-containing protein [K02456]
K9V56_022065: type II secretion system protein [K02456]
gspG (K9V56_022100): type II secretion system major pseudopilin GspG [K02456]
K9V56_004950: prepilin-type N-terminal cleavage/methylation domain-containing protein [K02457]
gspI (K9V56_004945): type II secretion system minor pseudopilin GspI [K02458]
K9V56_004940: general secretion pathway protein GspJ [K02459]
gspK (K9V56_004935): type II secretion system minor pseudopilin GspK [K02460]
gspL (K9V56_004930): type II secretion system protein GspL [K02461]
gspM (K9V56_004925): type II secretion system protein GspM [K02462]
gspE (K9V56_004910): type II secretion system ATPase GspE [K02454; EC 7.4.2.8]
K9V56_007290: GspE/PulE family protein [K02454; EC 7.4.2.8]
K9V56_022090: GspE/PulE family protein [K02454; EC 7.4.2.8]
secD (K9V56_020440): protein translocase subunit SecD [K03072]
secF (K9V56_020435): protein translocase subunit SecF [K03074]
secE (K9V56_003755): preprotein translocase subunit SecE [K03073]
secG (K9V56_012430): preprotein translocase subunit SecG [K03075]
secY (K9V56_004245): preprotein translocase subunit SecY [K03076]
yajC (K9V56_020445): preprotein translocase subunit YajC [K03210]
yidC (K9V56_023135): membrane protein insertase YidC [K03217]
secA (K9V56_005700): preprotein translocase subunit SecA [K03070; EC 7.4.2.8]
ftsY (K9V56_017610): signal recognition particle-docking protein FtsY [K03110]
secB (K9V56_017035): protein-export chaperone SecB [K03071]
ffh (K9V56_017605): signal recognition particle protein [K03106; EC 3.6.5.4]
tatA (K9V56_017180): Sec-independent protein translocase subunit TatA [K03116]
tatB (K9V56_017175): Sec-independent protein translocase protein TatB [K03117]
tatC (K9V56_017170): twin-arginine translocase subunit TatC [K03118]
tssI (K9V56_011895): type VI secretion system tip protein TssI/VgrG [K11904]
K9V56_011970: type VI secretion system tube protein Hcp [K11903]
tssM (K9V56_011935): type VI secretion system membrane subunit TssM [K11891]
K9V56_011930: DotU family type VI secretion system protein [K11892]
tssH (K9V56_011995): type VI secretion system ATPase TssH [K11907]
